A KEGG organism pathway
Organism: Arthrobacter citreus (Prokaryotes > Bacteria > Actinomycetota > Arthrobacter)
Derived from the reference map by orthology, which does not show that the pathway is active here.

[Reactions]
* 3-Oxo-OPC8-CoA => OPC6-CoA. OPC6-CoA + Acetyl-CoA <=> CoA + 3-Oxo-OPC8-CoA (R07891, EC 2.3.1.16). Catalysed by acetyl-CoA acyltransferase: HPK19_06805, HPK19_15270.
* 3-Oxo-OPC6-CoA => OPC4-CoA. OPC4-CoA + Acetyl-CoA <=> CoA + 3-Oxo-OPC6-CoA (R07895, EC 2.3.1.16). Catalysed by acetyl-CoA acyltransferase: HPK19_06805, HPK19_15270.
* 3-Oxo-OPC4-CoA => (+)-7-Isojasmonic acid CoA. (+)-7-Isojasmonic acid CoA + Acetyl-CoA <=> CoA + 3-Oxo-OPC4-CoA (R07899, EC 2.3.1.16). Catalysed by acetyl-CoA acyltransferase: HPK19_06805, HPK19_15270.

This pathway is alpha-Linolenic acid metabolism - Arthrobacter citreus.
KEGG pathway acit00592
Class: Metabolism > Lipid metabolism
